IMP biosynthesis via de novo pathway in Sphingopyxis flava

Class: Purine metabolism. Proteins placed by automatic annotation (unreviewed entries).

Sub-pathway: IMP from 5-formamido-1-(5-phospho-D-ribosyl)imidazole-4-carboxamide
Step 1 of 1: IMP cyclohydrolase (EC 3.5.4.10); phosphoribosylaminoimidazolecarboxamide formyltransferase (EC 2.1.2.3). Genes: purH (SAMN06295937_1004109, A0A1T5AQW7)
  IMP + H2O = 5-formamido-1-(5-phospho-D-ribosyl)imidazole-4-carboxamide [RHEA:18445]
  (6R)-10-formyltetrahydrofolate + 5-amino-1-(5-phospho-beta-D-ribosyl)imidazole-4-carboxamide = 5-formamido-1-(5-phospho-D-ribosyl)imidazole-4-carboxamide + (6S)-5,6,7,8-tetrahydrofolate [RHEA:22192]

Sub-pathway: N(1)-(5-phospho-D-ribosyl)glycinamide from 5-phospho-alpha-D-ribose 1-diphosphate
Step 1 of 2: amidophosphoribosyltransferase (EC 2.4.2.14). Genes: purF (SAMN06295937_1003134, A0A1T5ADL1)
  5-phospho-beta-D-ribosylamine + L-glutamate + diphosphate = 5-phospho-alpha-D-ribose 1-diphosphate + L-glutamine + H2O [RHEA:14905]
Step 2 of 2: phosphoribosylamine--glycine ligase (EC 6.3.4.13). Genes: purD (SAMN06295937_100522, A0A1T5AZD8)
  5-phospho-beta-D-ribosylamine + glycine + ATP = N(1)-(5-phospho-beta-D-ribosyl)glycinamide + ADP + phosphate + H(+) [RHEA:17453]

Sub-pathway: N(2)-formyl-N(1)-(5-phospho-D-ribosyl)glycinamide from N(1)-(5-phospho-D-ribosyl)glycinamide (10-formyl THF route)
Step 1 of 1: phosphoribosylglycinamide formyltransferase 1 (EC 2.1.2.2). Genes: purN (SAMN06295937_100933, A0A1T5C8F6)
  N(1)-(5-phospho-beta-D-ribosyl)glycinamide + (6R)-10-formyltetrahydrofolate = N(2)-formyl-N(1)-(5-phospho-beta-D-ribosyl)glycinamide + (6S)-5,6,7,8-tetrahydrofolate + H(+) [RHEA:15053]

Sub-pathway: 5-amino-1-(5-phospho-D-ribosyl)imidazole from N(2)-formyl-N(1)-(5-phospho-D-ribosyl)glycinamide
Step 1 of 2: phosphoribosylformylglycinamidine synthase (EC 6.3.5.3). Genes: purL (SAMN06295937_101462, A0A1T5DG91), purS (SAMN06295937_101522, A0A1T5DKS3)
  N(2)-formyl-N(1)-(5-phospho-beta-D-ribosyl)glycinamide + L-glutamine + ATP + H2O = 2-formamido-N(1)-(5-O-phospho-beta-D-ribosyl)acetamidine + L-glutamate + ADP + phosphate + H(+) [RHEA:17129]
Step 1 of 2: phosphoribosylformylglycinamidine synthase (EC 6.3.5.3); glutaminase (EC 3.5.1.2). Genes: purQ (SAMN06295937_101521, A0A1T5DL99)
  N(2)-formyl-N(1)-(5-phospho-beta-D-ribosyl)glycinamide + L-glutamine + ATP + H2O = 2-formamido-N(1)-(5-O-phospho-beta-D-ribosyl)acetamidine + L-glutamate + ADP + phosphate + H(+) [RHEA:17129]
  L-glutamine + H2O = L-glutamate + NH4(+) [RHEA:15889]
Step 2 of 2: phosphoribosylformylglycinamidine cyclo-ligase (EC 6.3.3.1). Genes: purM (SAMN06295937_100932, A0A1T5C8F0)
  2-formamido-N(1)-(5-O-phospho-beta-D-ribosyl)acetamidine + ATP = 5-amino-1-(5-phospho-beta-D-ribosyl)imidazole + ADP + phosphate + H(+) [RHEA:23032]

Sub-pathway: 5-amino-1-(5-phospho-D-ribosyl)imidazole-4-carboxylate from 5-amino-1-(5-phospho-D-ribosyl)imidazole (N5-CAIR route)
Step 1 of 2: 5-(carboxyamino)imidazole ribonucleotide synthase (EC 6.3.4.18). Genes: purK (SAMN06295937_102635, A0A1T5EYN9)
  5-amino-1-(5-phospho-beta-D-ribosyl)imidazole + hydrogencarbonate + ATP = 5-carboxyamino-1-(5-phospho-D-ribosyl)imidazole + ADP + phosphate + 2 H(+) [RHEA:19317]
Step 2 of 2: 5-(carboxyamino)imidazole ribonucleotide mutase (EC 5.4.99.18). Genes: purE (SAMN06295937_102634, A0A1T5EYN3)
  5-carboxyamino-1-(5-phospho-D-ribosyl)imidazole + H(+) = 5-amino-1-(5-phospho-D-ribosyl)imidazole-4-carboxylate [RHEA:13193]

Sub-pathway: 5-amino-1-(5-phospho-D-ribosyl)imidazole-4-carboxamide from 5-amino-1-(5-phospho-D-ribosyl)imidazole-4-carboxylate
Step 1 of 2: phosphoribosylaminoimidazolesuccinocarboxamide synthase (EC 6.3.2.6). Genes: purC (SAMN06295937_1008126, A0A1T5C2F6)
  5-amino-1-(5-phospho-D-ribosyl)imidazole-4-carboxylate + L-aspartate + ATP = (2S)-2-[5-amino-1-(5-phospho-beta-D-ribosyl)imidazole-4-carboxamido]succinate + ADP + phosphate + 2 H(+) [RHEA:22628]
Step 2 of 2: adenylosuccinate lyase (EC 4.3.2.2). Genes: SAMN06295937_1003189 (A0A1T5AFH9)
  (2S)-2-[5-amino-1-(5-phospho-beta-D-ribosyl)imidazole-4-carboxamido]succinate = 5-amino-1-(5-phospho-beta-D-ribosyl)imidazole-4-carboxamide + fumarate [RHEA:23920]
  N(6)-(1,2-dicarboxyethyl)-AMP = fumarate + AMP [RHEA:16853]

Sub-pathway: formate from 10-formyl-5,6,7,8-tetrahydrofolate
Step 1 of 1: formyltetrahydrofolate deformylase (EC 3.5.1.10). Genes: purU (SAMN06295937_10151, A0A1T5DKK5), purU (SAMN06295937_101566, A0A1T5DMX7)
  (6R)-10-formyltetrahydrofolate + H2O = (6S)-5,6,7,8-tetrahydrofolate + formate + H(+) [RHEA:19833]
